glucose and glucose-1-phosphate degradation

Organism: Zea mays CML69
Source: MaizeGDB_E2P2_CML69 E2P2 pathway table (computationally predicted pathway/genome database)

Reactions in order:
1. H2O + α-D-glucopyranose 1-phosphate => phosphate + D-glucopyranose (EC 3.1.3.10; GLUCOSE-1-PHOSPHAT-RXN; location: periplasm (sensu Gram-negative Bacteria), cytosol)
   no enzyme is linked to this step in the database
2. a ubiquinone [inner membrane (sensu Gram-negative Bacteria)] + D-glucopyranose [out] => a ubiquinol [inner membrane (sensu Gram-negative Bacteria)] + D-glucono-1,5-lactone [out] (EC 1.1.5.2; RXN0-6373; location: inner membrane (sensu Gram-negative Bacteria))
   enzyme: quinoprotein glucose dehydrogenase (PQQ, quinone), encoded by Zm00020ab054140, Zm00020ab306560
3. D-glucono-1,5-lactone + H2O => H+ + D-gluconate (EC 3.1.1.17; GLUCONOLACT-RXN; spontaneous)
4. D-glucopyranose + ATP => D-glucopyranose 6-phosphate + ADP + H+ (EC 2.7.1.1, 2.7.1.2; GLUCOKIN-RXN)
   enzyme: hexokinase, encoded by Zm00020ab077720, Zm00020ab113620, Zm00020ab121950, Zm00020ab142930, Zm00020ab155100, Zm00020ab156030, Zm00020ab287740, Zm00020ab289310, Zm00020ab297720, Zm00020ab358670, Zm00020ab368390, Zm00020ab388490, Zm00020ab434290
   follows step 1
5. α-D-glucopyranose 1-phosphate <=> D-glucopyranose 6-phosphate (EC 5.4.2.2; PHOSPHOGLUCMUT-RXN)
   enzyme: phosphoglucomutase (alpha-D-glucose-1,6-bisphosphate-dependent), encoded by Zm00020ab055600, Zm00020ab161490, Zm00020ab219220, Zm00020ab262810, Zm00020ab310480, Zm00020ab312970

Genes (21): Zm00020ab054140, Zm00020ab306560, Zm00020ab077720, Zm00020ab113620, Zm00020ab121950, Zm00020ab142930, Zm00020ab155100, Zm00020ab156030, Zm00020ab287740, Zm00020ab289310, Zm00020ab297720, Zm00020ab358670, Zm00020ab368390, Zm00020ab388490, Zm00020ab434290, Zm00020ab055600, Zm00020ab161490, Zm00020ab219220, Zm00020ab262810, Zm00020ab310480, Zm00020ab312970

Identifier: GLUCOSE1PMETAB-PWY
Pathway class: Sugar Degradation
Linked pathways: α-D-glucopyranose 1-phosphate -> glycogen degradation I -> D-galactose degradation I (Leloir pathway)
Evidence in the reference record: experimental

Summary (from the reference record of this pathway):
General Background

It is well known that Escherichia coli can use glucose as a sole source of carbon and energy. The D isomer of glucose is widely found in nature and the β-D-glucopyranose anomer is predominant in aqueous solution [Franks87]. Exogenous β-D-glucopyranose enters the cell through outer membrane porins and is then actively transported into the cell via the inner membrane phosphotransferase system (PTS) which transforms it into β-D-glucose 6-phosphate as it crosses the cell membrane. β-D-glucose 6-phosphate is also produced biosynthetically during gluconeogenesis. β-D-glucose 6-phosphate is one of the basic precursor metabolites for biosynthetic pathways. It is also a substrate for the central degradative pathways glycolysis and the pentose phosphate cycle.

Escherichia coli can also grow on exogenously supplied glucose-1-phosphate (minimal medium containing glucose 1-phosphate) as sole carbon source [PMID 1648777]. Endogenous α-D-glucopyranose 1-phosphate is an intermediate in the metabolism of glycogen and D-galactose. It is a building block for the sugar nucleotide UDP-α-D-glucose, which is used in some biosynthetic pathways. Reviewed by Mayer, C. and W. Boos in [ECOSAL] (see below).

About This Pathway

The dashed line connecting D-glucose with β-D-glucopyranose is meant to show that the pathway is possible, but incompletely defined. The anomeric form (α or β) of the D-glucose product of EC 3.1.3.10 is not specified by the EC and it was not found in the literature for the indicated phosphatases. However, if α-D-glucopyranose is produced, it may either spontaneously convert to β-D-glucopyranose, or Escherichia coli aldose-1-epimerase (mutarotase, EC 5.1.3.3) could convert it to β-D-glucopyranose [PMID 7966338] and in [PMID 4711601].

Substrates β-D-glucopyranose and α-D-glucopyranose 1-phosphate may be derived from exogenous sources, or endogenously produced, as indicated by the input pathway links. In general, the ability to utilize sugars and their modes of utilization are strain-dependent in Escherichia coli.

Exogenous β-D-glucopyranose uptake via the PTS curbs the utilization of other exogenous sugars, which is known as the glucose effect. This effect is lost if β-D-glucopyranose becomes limiting. Under these conditions β-D-glucopyranose can also enter the cell without phosphorylation, via outer membrane porins and the Mgl ABC transporter (not shown).

Endogenous β-D-glucopyranose can be produced by pathways for the degradation of glucose-containing disaccharides such as maltose (see pathway glycogen degradation I) α,α-trehalose, α-lactose and melibiose, as shown in the pathway links. In contrast to exogenous β-D-glucopyranose which is phosphorylated by the PTS, endogenous β-D-glucopyranose is phosphorylated by glucokinase before entering central metabolism, as shown in the pathway links (in [PMID 9023215]). More recently, a role for glucokinase and glucose in a complex regulatory mechanism for maltose utilization involving Glk, MalT, Mlc and PtsG has been proposed [PMID 19028900].

It is possible that high levels of β-D-glucopyranose could accumulate inside the cell under certain conditions. It has been shown that the maltose acetyltransferase product of gene maa efficiently acetylates both maltose and β-D-glucopyranose (not shown). Evidence suggests that acetylation could be a detoxification mechanism in which acetylated β-D-glucopyranose diffuses from the cell [PMID 7012137, 1856235].

There is evidence that β-D-glucopyranose can be oxidized to D-glucono-1,5-lactone (glucono-δ-lactone) by inner membrane glucose dehydrogenase. However, the fate of the D-glucono-1,5-lactone remains unclear. It has been reported that membrane vesicles from glucose-grown Escherichia coli oxidized glucose to gluconate in the presence of pyrroloquinoline quinone, a cofactor for glucose dehydrogenase [PMID 3926746]. A gluconolactonase (EC 3.1.1.17) has been partially characterized in Escherichia coli, but its D-gluconate product was not specifically identified [PMID 4625870] and no gene encoding this enzyme has been identified. D-gluconate can be degraded by a glucose utilization pathway that was described early [PMID 14882337], as shown in the pathway link. In addition, more recent work suggested possible excretion of D-gluconate although this compound was not specifically identified [PMID 20215780].

α-D-glucopyranose 1-phosphate is reversibly converted by phosphoglucomutase to α-D-glucose 6-phosphate. α-D-glucopyranose 1-phosphate is used in glycogen biosynthesis (see glycogen biosynthesis I (from ADP-D-Glucose)) and is produced during glycogen degradation (see glycogen degradation I). α-D-glucose 6-phosphate may spontaneously convert to β-D-glucose 6-phosphate in the physiological pH range [PMID 14275652]. In addition, a glucose-6-phosphate 1-epimerase had been identified in Escherichia coli ATCC 9637 that could catalyze this production of β-D-glucose 6-phosphate.

Several phosphatases may catalyze the production of D-glucose (anomeric form unspecified) from α-D-glucopyranose 1-phosphate. The product of gene agp is a periplasmic enzyme that scavenges glucose and allows Escherichia coli to grow with glucose-1-phosphate as sole carbon source [PMID 1648777] and in [PMID 12782623].

Reviewed in Mayer, C. and W. Boos (2005) "Hexose/Pentose and Hexitol/Pentitol Metabolism." EcoSal module 3.4.1 [ECOSAL].
